Ascorbate and aldarate metabolism - Exaiptasia diaphana (Aiptasia)
KEGG pathway epa00053
Organism: Exaiptasia diaphana (Aiptasia) (Eukaryotes > Animals > other Eumetazoa > Cnidarians)
Derived from the reference map by orthology, which does not show that the pathway is active here.
Only part of this genome's gene assignments is listed here.
Class: Metabolism > Carbohydrate metabolism

[Ascorbate biosynthesis, animals, glucose-1P => ascorbate (module M00129, complete in this genome)]
1) D-Glucose 1-phosphate => UDP-glucose. UTP + D-Glucose 1-phosphate <=> Diphosphate + UDP-glucose (R00289, EC 2.7.7.9). Catalysed by UTP--glucose-1-phosphate uridylyltransferase: 110252743.
2) UDP-glucose => UDP-glucuronate. UDP-glucose + H2O + 2 NAD+ <=> UDP-glucuronate + 2 NADH + 2 H+ (R00286, EC 1.1.1.22). Catalysed by UDPglucose 6-dehydrogenase: 110251333.
3) UDP-glucuronate <=> beta-D-Glucuronoside. UDP-glucuronate + ROH <=> UDP + beta-D-Glucuronoside (R01383, EC 2.4.1.17). Catalysed by glucuronosyltransferase: 110231803, 110231828, 110231831, 110231832, 110236072, 110238592, 110243658, 110243661, 110243662, 110243672, 110244098, 110245971, 110245982, 110248246, 110252050.
4) beta-D-Glucuronoside => D-Glucuronate. H2O + beta-D-Glucuronoside <=> D-Glucuronate + Alcohol (R01478, EC 3.2.1.31). Catalysed by beta-glucuronidase: 110232698, 110232728, 110243346, 110249784.
5) D-Glucuronate <=> L-Gulonate. L-Gulonate + NADP+ <=> D-Glucuronate + NADPH + H+ (R01481, EC 1.1.1.2). Catalysed by alcohol dehydrogenase (NADP+): 110255142, 110255143.
6) L-Gulonate <=> L-Gulono-1,4-lactone. L-Gulono-1,4-lactone + H2O <=> L-Gulonate (R02933, EC 3.1.1.17). Catalysed by gluconolactonase: 110254503.
7) L-Gulono-1,4-lactone => Ascorbate. L-Gulono-1,4-lactone + Oxygen <=> L-xylo-Hexulonolactone + Hydrogen peroxide (R03184, EC 1.1.3.8). Catalysed by L-gulonolactone oxidase: 110254170. Then: Ascorbate <=> L-xylo-Hexulonolactone (R00647). Non-enzymatic. Alternatively: L-Gulono-1,4-lactone + Oxygen <=> Ascorbate + Hydrogen peroxide (R10053, EC 1.1.3.8). Catalysed by L-gulonolactone oxidase: 110254170.

[UDP-GlcA biosynthesis, myo-inositol => GlcA => UDP-GlcA (module M00994, partly present)]
1) myo-Inositol => D-Glucuronate. myo-Inositol + Oxygen <=> D-Glucuronate + H2O (R01184, EC 1.13.99.1). Catalysed by inositol oxygenase: 110254071.
2) D-Glucuronate <=> D-Glucuronate 1-phosphate. ATP + D-Glucuronate <=> ADP + D-Glucuronate 1-phosphate (R01476, EC 2.7.1.43). Catalysed by glucuronokinase: 110235422.
3) D-Glucuronate 1-phosphate => UDP-glucuronate. Reaction R01381.

[Further reactions]
  L-Galactose => L-Galactono-1,4-lactone. L-Galactose + NAD+ <=> L-Galactono-1,4-lactone + NADH + H+ (R07675, EC 1.1.1.122). Catalysed by D-threo-aldose 1-dehydrogenase: 110233138.
  UDP-glucuronate => D-Glucuronate. UDP-glucuronate + H2O <=> UDP + D-Glucuronate (R08615, EC 2.4.1.17). Catalysed by glucuronosyltransferase: 110231803, 110231828, 110231831, 110231832, 110236072, 110238592, 110243658, 110243661, 110243662, 110243672, 110244098, 110245971, 110245982, 110248246, 110252050.
  D-Glucuronolactone <=> D-Glucarate. D-Glucuronolactone + NAD+ + 2 H2O <=> D-Glucarate + NADH + H+ (R02957, EC 1.2.1.3). Catalysed by aldehyde dehydrogenase (NAD+): 110235562, 110243103, 110245782, 110253421, 110253627; aldehyde dehydrogenase family 9 member A1: 110231719; aldehyde dehydrogenase family 7 member A1: 110236278.
  2,5-Dioxopentanoate <=> 2-Oxoglutarate. 2,5-Dioxopentanoate + NADP+ + H2O <=> 2-Oxoglutarate + NADPH + H+ (R00264, EC 1.2.1.3). Catalysed by aldehyde dehydrogenase (NAD+): 110235562, 110243103, 110245782, 110253421, 110253627.

[Modules complete in this genome]
  Ascorbate biosynthesis, animals, glucose-1P => ascorbate (M00129)
